One subsystem of 16bestgem Ascophyllum nodosum MALE, a genome-scale metabolic model of Ascophyllum nodosum: 3 reactions and 5 genes.

1. glutamate formimidoyltransferase
   N-formimino-L-glutamate + a tetrahydrofolate -> 5-formimidoyltetrahydrofolate + L-glutamate  (cytosol)
   Genes: A_nodosum_M_contig52_16_1

2. formimidoyltetrahydrofolate cyclodeaminase
   5-formimidoyltetrahydrofolate + 2 H+ <-> ammonium + a 5,10-methenyltetrahydrofolate  (cytosol)
   Genes: A_nodosum_M_contig52_16_1

3. 5,10-Methenyltetrahydrofolate 5-hydrolase(decyclizing)
   a 5,10-methenyltetrahydrofolate + H2O <-> an N10-formyltetrahydrofolate + H+  (cytosol)
   Genes: (A_nodosum_M_contig260_41_2) or (A_nodosum_M_contig251_40_1) or (A_nodosum_M_contig181_24_1) or (A_nodosum_M_contig30_49_2)

Genes: A_nodosum_M_contig52_16_1, A_nodosum_M_contig260_41_2, A_nodosum_M_contig251_40_1, A_nodosum_M_contig181_24_1, A_nodosum_M_contig30_49_2

Subsystem: L-histidine degradation III